Organism: Nocardia aurantia. Proteins placed by automatic annotation (unreviewed entries).

Sub-pathway: L-threonine from L-aspartate
Step 1 of 5: aspartate kinase (EC 2.7.2.4). Genes: ask (NRB56_71250, A0A7K0E0B3)
  L-aspartate + ATP = 4-phospho-L-aspartate + ADP [RHEA:23776]
Step 2 of 5: aspartate-semialdehyde dehydrogenase (EC 1.2.1.11). Genes: asd (NRB56_71260, A0A7K0E164)
  L-aspartate 4-semialdehyde + phosphate + NADP(+) = 4-phospho-L-aspartate + NADPH + H(+) [RHEA:24284]
Step 3 of 5: homoserine dehydrogenase (EC 1.1.1.3). Genes: hom (NRB56_56450, A0A7K0DW99)
  L-homoserine + NAD(+) = L-aspartate 4-semialdehyde + NADH + H(+) [RHEA:15757]
  L-homoserine + NADP(+) = L-aspartate 4-semialdehyde + NADPH + H(+) [RHEA:15761]
Step 4 of 5: homoserine kinase (EC 2.7.1.39). Genes: thrB (NRB56_56470, A0A7K0DW92)
  L-homoserine + ATP = O-phospho-L-homoserine + ADP + H(+) [RHEA:13985]
Step 5 of 5: threonine synthase (EC 4.2.3.1). Genes: thrC (NRB56_56460, A0A7K0DW96)
  O-phospho-L-homoserine + H2O = L-threonine + phosphate [RHEA:10840]

Pathway: L-threonine biosynthesis (amino-acid biosynthesis) in Nocardia aurantia.
